KATNB1
Organism: Homo sapiens

Predicted complexes listed under this subunit:
1. KATNA1, KATNB1, KATNBL1 [hu.MAP, hu.MAP2]
2. MCRIP1, KATNA1, KATNB1, KATNAL1, KATNBL1 [hu.MAP3]